Redox homeostasis > thiol-based redox regulation > thioredoxin activities > H-type thioredoxin
Sequoiadendron giganteum, MapMan bin assignment (PLAZA 5.0)

Identifier: 10.4.3.2
Parent bin: Redox homeostasis > thiol-based redox regulation > thioredoxin activities

Genes assigned to this bin (2):
- SEGI_06061
- SEGI_28085
